Pathway: Nicotinate and nicotinamide metabolism - Flammeovirga yaeyamensis
KEGG pathway fya00760
Organism: Flammeovirga yaeyamensis (Prokaryotes > Bacteria > Bacteroidota > Flammeovirga)
Derived from the reference map by orthology, which does not show that the pathway is active here.
Class: Metabolism > Metabolism of cofactors and vitamins

## NAD biosynthesis, aspartate => quinolinate => NAD (module M00115, complete in this genome)
1) L-Aspartate => Iminoaspartate. L-Aspartate + Oxygen <=> Iminoaspartate + Hydrogen peroxide (R00481, EC 1.4.3.16). Catalysed by L-aspartate oxidase: nadB (KMW28_07655).
2) Iminoaspartate => Quinolinate. Quinolinate + 2 H2O + Orthophosphate <=> Iminoaspartate + Glycerone phosphate (R04292, EC 2.5.1.72). Catalysed by quinolinate synthase: nadA (KMW28_07660).
3) Quinolinate => Nicotinate D-ribonucleotide. Nicotinate D-ribonucleotide + Diphosphate + CO2 <=> Quinolinate + 5-Phospho-alpha-D-ribose 1-diphosphate (R03348, EC 2.4.2.19). Catalysed by nicotinate-nucleotide pyrophosphorylase (carboxylating): nadC (KMW28_15620).
4) Nicotinate D-ribonucleotide <=> Deamino-NAD+. ATP + Nicotinate D-ribonucleotide <=> Diphosphate + Deamino-NAD+ (R03005, EC 2.7.7.18). Catalysed by nicotinate-nucleotide adenylyltransferase: KMW28_20545.
5) Deamino-NAD+ => NAD+. ATP + Deamino-NAD+ + L-Glutamine + H2O <=> AMP + Diphosphate + NAD+ + L-Glutamate (R00257, EC 6.3.5.1). Catalysed by NAD+ synthase (glutamine-hydrolysing): nadE (KMW28_11155).

## Further reactions
  Succinate semialdehyde => Succinate. Succinate semialdehyde + NAD+ + H2O <=> Succinate + NADH + H+ (R00713, EC 1.2.1.16). Catalysed by succinate-semialdehyde dehydrogenase / glutarate-semialdehyde dehydrogenase: KMW28_08790, KMW28_27610, KMW28_27705.
  Succinate semialdehyde => Succinate. Succinate semialdehyde + NADP+ + H2O <=> Succinate + NADPH + H+ (R00714, EC 1.2.1.16, 1.2.1.79). Catalysed by succinate-semialdehyde dehydrogenase / glutarate-semialdehyde dehydrogenase: KMW28_08790, KMW28_27610, KMW28_27705.
  Nicotinate D-ribonucleotide => Nicotinate D-ribonucleoside. Nicotinate D-ribonucleotide + H2O <=> Nicotinate D-ribonucleoside + Orthophosphate (R03346, EC 3.1.3.5). Catalysed by 5'-nucleotidase: KMW28_13110; 5'/3'-nucleotidase: surE (KMW28_09530).
  Nicotinate D-ribonucleoside <=> Nicotinate. Nicotinate D-ribonucleoside + Orthophosphate <=> Nicotinate + alpha-D-Ribose 1-phosphate + H+ (R02295, EC 2.4.2.1). Catalysed by purine-nucleoside phosphorylase: KMW28_04705; purine-nucleoside phosphorylase: deoD (KMW28_11070).
  Nicotinamide => Nicotinate. Nicotinamide + H2O <=> Nicotinate + Ammonia (R01268, EC 3.5.1.19). Catalysed by nicotinamidase/pyrazinamidase: pncA (KMW28_15540).
  Nicotinamide D-ribonucleotide <=> NAD+. ATP + Nicotinamide D-ribonucleotide <=> Diphosphate + NAD+ (R00137, EC 2.7.7.18). Catalysed by nicotinate-nucleotide adenylyltransferase: KMW28_20545.
  NAD+ => NADP+. ATP + NAD+ <=> ADP + NADP+ (R00104, EC 2.7.1.23). Catalysed by NAD+ kinase: KMW28_03870, KMW28_04525.
  NAD+ => Nicotinamide. NAD+ + Histone N6-acetyl-L-lysine + H2O <=> Nicotinamide + Histone-L-lysine + O-Acetyl-ADP-ribose + H+ (R10633, EC 2.3.1.286). Catalysed by NAD-dependent protein deacetylase/lipoamidase: KMW28_11235.
  NAD+ => Nicotinamide. NAD+ + Protein N6-acetyl-L-lysine + H2O <=> Nicotinamide + Protein lysine + O-Acetyl-ADP-ribose + H+ (R10634, EC 2.3.1.286). Catalysed by NAD-dependent protein deacetylase/lipoamidase: KMW28_11235.
  NAD+ <=> NADP+. NADPH + NAD+ + H+ <=> NADP+ + NADH + H+ (R13176, EC 7.1.1.1). Catalysed by proton-translocating NAD(P)+ transhydrogenase subunit alpha: KMW28_19110, KMW28_19115; proton-translocating NAD(P)+ transhydrogenase subunit beta: KMW28_19105.
  Nicotinamide D-ribonucleotide => Nicotinamide-beta-riboside. Nicotinamide D-ribonucleotide + H2O <=> Nicotinamide-beta-riboside + Orthophosphate (R02323, EC 3.1.3.5). Catalysed by 5'-nucleotidase: KMW28_13110; 5'/3'-nucleotidase: surE.
  Nicotinamide-beta-riboside <=> Nicotinamide. Nicotinamide-beta-riboside + Orthophosphate <=> Nicotinamide + alpha-D-Ribose 1-phosphate (R02294, EC 2.4.2.1). Catalysed by purine-nucleoside phosphorylase: KMW28_04705; purine-nucleoside phosphorylase: deoD.

## Modules complete in this genome
  NAD biosynthesis, aspartate => quinolinate => NAD (M00115)
